AGORA2 Bacillus thuringiensis HD571, a genome-scale metabolic model of Bacillus thuringiensis HD571: subsystems with one or two reactions

Polycyclic aromatic hydrocarbon degradation
- 1-Hydroxy-2-naphthoate + 2 H+ + NADH + O2 → 1,2-Naphthalenediol + CO2 + H2O + NAD+ in the cytosol. Salicylate hydroxylase (EC 1.14.13.1), encoded by Bacillus_thuringiensis_HD571__.RAST.CDS.5255.
- H+ + NADH + O2 + Salicylic acid, o-Hydroxybenzoic acid → Catechol + CO2 + H2O + NAD+ in the cytosol. salicylate,NADH:oxygen oxidoreductase (1-hydroxylating, decarboxylating) (EC 1.14.13.1), encoded by Bacillus_thuringiensis_HD571__.RAST.CDS.5255.

Benzoate degradation
- 2-Hydroxymuconate ⇌ 4-Oxalocrotonate in the cytosol. 4-oxalocrotonate tautomerase (EC 5.3.2.6), encoded by Bacillus_thuringiensis_HD571__.RAST.CDS.5154 or Bacillus_thuringiensis_HD571__.RAST.CDS.3058.

Carbon fixation pathways in prokaryotes
- 3-hydroxypropanoyl-CoA(4-) ⇌ H2O + acryloyl-CoA(4-) in the cytosol. 3-Hydroxypropionyl-CoA hydro-lyase, encoded by Bacillus_thuringiensis_HD571__.RAST.CDS.2199.

Aminobenzoate degradation
- 4-nitrophenyl phosphate(2-) + H2O → H+ + phosphate + 4-Hydroxynitrobenzene, p-Nitrophenol in the cytosol. 4-Nitrophenyl phosphate phosphohydrolase (EC 3.1.3.1, 3.1.3.2, 3.1.3.41), encoded by Bacillus_thuringiensis_HD571__.RAST.CDS.649 or Bacillus_thuringiensis_HD571__.RAST.CDS.2016.
- Benzamide + H2O → benzoate + Ammonium in the cytosol. Acylamide aminohydrolase (EC 3.5.1.4), encoded by Bacillus_thuringiensis_HD571__.RAST.CDS.1705.

Pentose and glucuronate interconversions
- L-arabinitol + NADP+ ⇌ L-arabinose + H+ + NADPH in the cytosol. L-arabinitol:NADP oxidoreductase (EC 1.1.1.21), encoded by Bacillus_thuringiensis_HD571__.RAST.CDS.1770 or Bacillus_thuringiensis_HD571__.RAST.CDS.3363 or Bacillus_thuringiensis_HD571__.RAST.CDS.2755.

Phosphonate and phosphinate metabolism
- (2-Aminoethyl)phosphonate + Pyruvate → L-alanine + Phosphonoacetaldehyde in the cytosol. 2 aminoethylphosphonate pyruvate transaminase (EC 2.6.1.37), encoded by Bacillus_thuringiensis_HD571__.RAST.CDS.4462.

Glutathione metabolism
- L-cysteinylglycine + H2O → L-cysteine + Glycine in the cytosol. Alanyl Aminopeptidase (Cys-Gly) (EC 3.4.11.1, 3.4.11.2, 3.4.11.23, 3.4.13.-, 3.4.13.18), encoded by (Bacillus_thuringiensis_HD571__.RAST.CDS.3298 or Bacillus_thuringiensis_HD571__.RAST.CDS.4702 or Bacillus_thuringiensis_HD571__.RAST.CDS.3036) or Bacillus_thuringiensis_HD571__.RAST.CDS.2602 or Bacillus_thuringiensis_HD571__.RAST.CDS.1867 or Bacillus_thuringiensis_HD571__.RAST.CDS.156.
- L-cysteinylglycine + L-glutamate → Reduced glutathione + H2O in the cytosol. Gamma-glutamyltransferase (EC 2.3.2.2), no gene assigned.

Nucleotide sugar metabolism
- dTTP + D-Glucose 1-phosphate + H+ → dTDP-glucose(2-) + Diphosphate in the cytosol. Glucose-1-Phosphate Thymidylyltransferase (EC 2.7.7.24), encoded by Bacillus_thuringiensis_HD571__.RAST.CDS.4329.
- dTDP-glucose(2-) → dTDP-4-dehydro-6-deoxy-alpha-D-glucose(2-) + H2O in the cytosol. DTDPglucose 4, 6-Dehydratase (EC 4.2.1.46), encoded by Bacillus_thuringiensis_HD571__.RAST.CDS.3632 or Bacillus_thuringiensis_HD571__.RAST.CDS.4331.

tRNA Charging
- L-Glutamyl-tRNA(Glu) + H+ + NADPH → L-Glutamate 1-semialdehyde + NADP+ + tRNA (Glu) in the cytosol. glutamyl-tRNA reductase (EC 1.2.1.70), encoded by Bacillus_thuringiensis_HD571__.RAST.CDS.2149.
- ATP + L-glutamate + tRNA (Glu) → AMP + L-Glutamyl-tRNA(Glu) + Diphosphate in the cytosol. Glutamyl-tRNA synthetase (EC 6.1.1.17), encoded by Bacillus_thuringiensis_HD571__.RAST.CDS.3254.

Lipopolysaccharide biosynthesis
- D-Glycero-D-manno-heptose 1,7-bisphosphate + H2O → D-Glycero-D-manno-heptose 1-phosphate + phosphate in the cytosol. D-glycero-D-manno-heptose 1,7-bisphosphate phosphatase (EC 3.1.3.82, 3.1.3.83), encoded by Bacillus_thuringiensis_HD571__.RAST.CDS.5313.
- dTDP-4-dehydro-6-deoxy-L-mannose(2-) + H+ + NADPH ⇌ dTDP-L-rhamnose + NADP+ in the cytosol. dTDP-4-dehydrorhamnose reductase, reversible (EC 1.1.1.133), encoded by Bacillus_thuringiensis_HD571__.RAST.CDS.4332.

Ascorbate and aldarate metabolism
- L-ascorbate + H+ ⇌ L-xylo-Hexulonolactone in the cytosol. L-gulono-1,4-lactone oxidase (EC 1.1.3.8), encoded by Bacillus_thuringiensis_HD571__.RAST.CDS.3815.
- L-gulono-1,4-lactone + O2 → Hydrogen peroxide + L-xylo-Hexulonolactone in the cytosol. L-gulono-1,4-lactone oxidase (EC 1.1.3.8), encoded by Bacillus_thuringiensis_HD571__.RAST.CDS.3815.

Miscellaneous
- CO2 + H2O ⇌ H+ + Bicarbonate in the cytosol. Carboxylic Acid Dissociation (EC 4.2.1.1), encoded by Bacillus_thuringiensis_HD571__.RAST.CDS.809 or Bacillus_thuringiensis_HD571__.RAST.CDS.2491.

Biosynthesis of siderophore group nonribosomal peptides
- H2O + Isochorismate → 2,3-Dihydro-2,3-dihydroxybenzoate + Pyruvate in the cytosol. isochorismatase (EC 3.3.2.1), encoded by Bacillus_thuringiensis_HD571__.RAST.CDS.1925 or Bacillus_thuringiensis_HD571__.RAST.CDS.612 or Bacillus_thuringiensis_HD571__.RAST.CDS.611 or Bacillus_thuringiensis_HD571__.RAST.CDS.3485 or Bacillus_thuringiensis_HD571__.RAST.CDS.4721 or Bacillus_thuringiensis_HD571__.RAST.CDS.925.
- Isochorismate → Pyruvate + Salicylic acid, o-Hydroxybenzoic acid in the cytosol. Isochorismate pyruvate-lyase (salicylate-forming) (EC 4.1.99.-), encoded by Bacillus_thuringiensis_HD571__.RAST.CDS.1874.

Squalene and cholesterol synthesis
- Isopentenyl diphosphate ⇌ Dimethylallyl diphosphate in the cytosol. Isopentenyl-Diphosphate D-Isomerase (EC 5.3.3.2), encoded by Bacillus_thuringiensis_HD571__.RAST.CDS.4635.

Nitrogen metabolism
- NADH + 2 Nitric oxide + 2 O2 → H+ + NAD+ + 2 Nitrate in the cytosol. nitric oxide dioxygenase (EC 1.14.12.17), encoded by Bacillus_thuringiensis_HD571__.RAST.CDS.4584.
- NADPH + 2 Nitric oxide + 2 O2 → H+ + NADP+ + 2 Nitrate in the cytosol. nitric oxide dioxygenase (EC 1.14.12.17), encoded by Bacillus_thuringiensis_HD571__.RAST.CDS.4584.

Aminophosphonate metabolism
- H2O + Phosphonoacetaldehyde → Acetaldehyde + phosphate in the cytosol. phosphonoacetaldehyde hydrolase (EC 3.11.1.1), encoded by Bacillus_thuringiensis_HD571__.RAST.CDS.4461.

Oxidative phosphorylation
- H2O + Diphosphate → H+ + 2 phosphate in the cytosol. Inorganic Diphosphatase (EC 3.6.1.1), encoded by Bacillus_thuringiensis_HD571__.RAST.CDS.484.

Lipoate metabolism
- ATP + Lipoate ⇌ lipoyl-AMP(1-) + Diphosphate in the cytosol. RE1944 (EC 2.3.1.65), encoded by Bacillus_thuringiensis_HD571__.RAST.CDS.4209.

Plant polysaccharide degradation
- H2O + Sucrose → D-Fructose + D-glucose in the cytosol. sucrose hydrolyzing enzyme (EC 3.2.1.26), encoded by Bacillus_thuringiensis_HD571__.RAST.CDS.1684.

Others
- H2O + Peptide-L-methionine + Oxidized thioredoxin ⇌ Peptide-L-methionine (R)-S-oxide + Reduced thioredoxin in the cytosol. Peptide-methionine thioredoxin-disulfide S-oxidoreductase, encoded by Bacillus_thuringiensis_HD571__.RAST.CDS.3117.